Lipopolysaccharide biosynthesis in Psychrobacter glaciei
Subsystem of Psychrobacter_glaciei_A18_bc62__testmultiplegenomes_RAST_fbamodel_SEED_model (TheMEMOLab/SalmonMicrobialGenomeAtlas_SMGA), a genome-scale metabolic model of Psychrobacter glaciei. It holds 18 reactions and 13 genes.
The model file names no subsystems; reactions are grouped by the subsystem or pathway that their identifiers have in BiGG, VMH, KEGG or MetaCyc, so a group may be only a fragment of its pathway.

1. phosphoenolpyruvate D arabinose 5 phosphate C 1 carboxyvinyltransferase phosphate hydrolysing 2 carboxy 2 oxoethyl forming, EC 2.5.1.55, 4.1.2.16
   H2O + Phosphoenolpyruvate + D-Arabinose5-phosphate → Phosphate + 3-Deoxy-D-manno-octulosonate8-phosphate  (cytosol_0)
   Genes: Psychrobacter_glaciei_A18_bc62__testmultiplegenomes.RAST.CDS.435

2. 3-Deoxy-D-manno-octulosonate-8-phosphate 8-phosphohydrolase, EC 3.1.3.45
   H2O + 3-Deoxy-D-manno-octulosonate8-phosphate → Phosphate + KDO  (cytosol_0)
   Genes: Psychrobacter_glaciei_A18_bc62__testmultiplegenomes.RAST.CDS.847

3. CTP:3-deoxy-D-manno-octulosonate cytidylyltransferase, EC 2.7.7.38
   CTP + KDO → PPi + H+ + CMP-KDO  (cytosol_0)
   Genes: Psychrobacter_glaciei_A18_bc62__testmultiplegenomes.RAST.CDS.899

4. CMP 3 deoxy D manno oct 2 ulosonate KDO lipid IVA 3 deoxy D manno oct 2 ulosonate transferase, EC 2.4.99.13
   CMP-KDO + KDO-lipid IV(A) ⇌ CMP + H+ + kdo2-lipid iva  (cytosol_0)
   Genes: Psychrobacter_glaciei_A18_bc62__testmultiplegenomes.RAST.CDS.497

5. Endotoxin Synthesis (lauroyl transferase), EC 2.3.1.-, 2.3.1.241
   kdo2-lipid iva + Dodecanoyl-ACP → Lauroyl-KDO2-lipid IV(A) + ACP  (cytosol_0)
   Genes: Psychrobacter_glaciei_A18_bc62__testmultiplegenomes.RAST.CDS.1806 or Psychrobacter_glaciei_A18_bc62__testmultiplegenomes.RAST.CDS.1354

6. Endotoxin Synthesis (myristoyl transferase), EC 2.3.1.-
   Lauroyl-KDO2-lipid IV(A) + Myristoyl-ACP → kdo2-lipid a + ACP  (cytosol_0)
   Genes: unknown gene

7. CMP 3 deoxy D manno oct 2 ulosonate lipid IVA 3 deoxy D manno oct 2 ulosonate transferase, EC 2.4.99.12
   CMP-KDO + Lipid IV(A) ⇌ CMP + H+ + KDO-lipid IV(A)  (cytosol_0)
   Genes: Psychrobacter_glaciei_A18_bc62__testmultiplegenomes.RAST.CDS.497

8. 3 Hydroxytetradecanoly acyl carrier protein UDP N acetyl glucosamine 3 O 3 hydroxytetradecanoyltransferase, EC 2.3.1.129
   UDP-N-acetylglucosamine + H+ + HMA → UDP-3-O-(beta-hydroxymyristoyl)-N-acetylglucosamine + ACP  (cytosol_0)
   Genes: Psychrobacter_glaciei_A18_bc62__testmultiplegenomes.RAST.CDS.525 or Psychrobacter_glaciei_A18_bc62__testmultiplegenomes.RAST.CDS.2006

9. UDP 3 O 3R 3 hydroxymyristoyl N acetylglucosamine amidohydrolase, EC 3.5.1.108
   H2O + UDP-3-O-(beta-hydroxymyristoyl)-N-acetylglucosamine ⇌ Acetate + UDP-3-O-(beta-hydroxymyristoyl)-D-glucosamine  (cytosol_0)
   Genes: Psychrobacter_glaciei_A18_bc62__testmultiplegenomes.RAST.CDS.253

10. 3R 3 hydroxymyristoyl acyl carrier protein UDP 3 O 3R 3 hydroxymyristoyl alpha D glucosamine N acetyltransferase, EC 2.3.1.191
   UDP-3-O-(beta-hydroxymyristoyl)-D-glucosamine + HMA → UDP-2,3-bis(3-hydroxytetradecanoyl)glucosamine + ACP  (cytosol_0)
   Genes: Psychrobacter_glaciei_A18_bc62__testmultiplegenomes.RAST.CDS.523

11. UDP 2 3 bis3 hydroxytetradecanoylglucosamine 2 3 bis 3 hydroxytetradecanoyl alpha D glucosaminyl 1 phosphate 2 3 bis3 hydroxytetradecanoyl glucosaminyltransferase, EC 2.4.1.182
   UDP-2,3-bis(3-hydroxytetradecanoyl)glucosamine + Lipid X ⇌ UDP + Lipid A disaccharide  (cytosol_0)
   Genes: Psychrobacter_glaciei_A18_bc62__testmultiplegenomes.RAST.CDS.1432

12. ATP 2 3 2 3 tetrakis3 hydroxytetradecanoyl D glucosaminyl beta D 1 6 glucosaminyl alpha phosphate 4 O phosphotransferase, EC 2.7.1.130
   ATP + Lipid A disaccharide → ADP + H+ + Lipid IV(A)  (cytosol_0)
   Genes: Psychrobacter_glaciei_A18_bc62__testmultiplegenomes.RAST.CDS.898

13. UDP 2 3 bis3R 3 hydroxymyristoyl alpha D glucosamine 2 3 bis3R 3 hydroxymyristoyl beta D glucosaminyl 1 phosphate phosphohydrolase, EC 3.6.1.54
   H2O + UDP-2,3-bis(3-hydroxytetradecanoyl)glucosamine → 2 H+ + UMP + Lipid X  (cytosol_0)
   Genes: Psychrobacter_glaciei_A18_bc62__testmultiplegenomes.RAST.CDS.1787

14. D glycero beta D manno heptose 7 phosphate aldose ketose isomerase, EC 5.3.1.28
   Sedoheptulose7-phosphate → D-Glycero-D-manno-heptose7-phosphate  (cytosol_0)
   Genes: unknown gene

15. ATP D glycero beta D manno heptose 7 phosphate 1 phosphotransferase, EC 2.7.1.167
   ATP + D-Glycero-D-manno-heptose7-phosphate → H+ + ADP + D-Glycero-D-manno-heptose1-7-bisphosphate  (cytosol_0)
   Genes: unknown gene

16. D glycero beta D manno heptose 1 7 bisphosphate 7 phosphohydrolase, EC 3.1.3.82
   H2O + D-Glycero-D-manno-heptose1-7-bisphosphate → Phosphate + D-Glycero-D-manno-heptose1-phosphate  (cytosol_0)
   Genes: unknown gene

17. ATP D glycero beta D manno heptose 1 phosphate adenylyltransferase, EC 2.7.7.70
   ATP + D-Glycero-D-manno-heptose1-phosphate → PPi + ADP-D-glycero-D-manno-heptose  (cytosol_0)
   Genes: unknown gene

18. ADP-D-glycero-D-manno-heptose 6-epimerase, EC 5.1.3.20
   ADP-D-glycero-D-manno-heptose → ADP-L-glycero-D-manno-heptose  (cytosol_0)
   Genes: unknown gene

Genes: Psychrobacter_glaciei_A18_bc62__testmultiplegenomes.RAST.CDS.898, Psychrobacter_glaciei_A18_bc62__testmultiplegenomes.RAST.CDS.435, Psychrobacter_glaciei_A18_bc62__testmultiplegenomes.RAST.CDS.847, Psychrobacter_glaciei_A18_bc62__testmultiplegenomes.RAST.CDS.1432, Psychrobacter_glaciei_A18_bc62__testmultiplegenomes.RAST.CDS.523, Psychrobacter_glaciei_A18_bc62__testmultiplegenomes.RAST.CDS.253, Psychrobacter_glaciei_A18_bc62__testmultiplegenomes.RAST.CDS.899, Psychrobacter_glaciei_A18_bc62__testmultiplegenomes.RAST.CDS.1806, Psychrobacter_glaciei_A18_bc62__testmultiplegenomes.RAST.CDS.1354, Psychrobacter_glaciei_A18_bc62__testmultiplegenomes.RAST.CDS.497, Psychrobacter_glaciei_A18_bc62__testmultiplegenomes.RAST.CDS.525, Psychrobacter_glaciei_A18_bc62__testmultiplegenomes.RAST.CDS.2006, Psychrobacter_glaciei_A18_bc62__testmultiplegenomes.RAST.CDS.1787